Fluorobenzoate degradation - Acinetobacter proteolyticus
KEGG pathway aprl00364
Organism: Acinetobacter proteolyticus (Prokaryotes > Bacteria > other Gammaproteobacteria > Acinetobacter)
Projected from a reference pathway through KEGG orthologs, so not all of it need apply to this organism.
Only part of this genome's gene assignments is listed here.
Class: Metabolism > Xenobiotics biodegradation and metabolism

Reactions
- 2-Fluorobenzoate => 2-Fluorocyclohexadiene-cis,cis-1,2-diol-1-carboxylate. 2-Fluorobenzoate + NADH + H+ + Oxygen <=> 2-Fluorocyclohexadiene-cis,cis-1,2-diol-1-carboxylate + NAD+ (R08100, EC 1.14.12.10). Catalysed by benzoate/toluate 1,2-dioxygenase subunit alpha: benA (PY247_10085); benzoate/toluate 1,2-dioxygenase subunit beta: benB (PY247_10080); benzoate/toluate 1,2-dioxygenase reductase component: benC (PY247_10075).
- 2-Fluorobenzoate => 6-Fluorocyclohexadiene-cis,cis-1,2-diol-1-carboxylate. 2-Fluorobenzoate + NADH + H+ + Oxygen <=> 6-Fluorocyclohexadiene-cis,cis-1,2-diol-1-carboxylate + NAD+ (R08101, EC 1.14.12.10). Catalysed by benzoate/toluate 1,2-dioxygenase subunit alpha: benA; benzoate/toluate 1,2-dioxygenase subunit beta: benB; benzoate/toluate 1,2-dioxygenase reductase component: benC.
- 3-Fluorocatechol => 2-Fluoro-cis,cis-muconate. 3-Fluorocatechol + Oxygen <=> 2-Fluoro-cis,cis-muconate (R08114, EC 1.13.11.1). Catalysed by catechol 1,2-dioxygenase: catA (PY247_12140).
- 4-Fluorocatechol => 3-Fluoro-cis,cis-muconate. 4-Fluorocatechol + Oxygen <=> 3-Fluoro-cis,cis-muconate (R08115, EC 1.13.11.1). Catalysed by catechol 1,2-dioxygenase: catA.
- 3-Fluoro-cis,cis-muconate <=> 4-Fluoromuconolactone (R08116, EC 5.5.1.1). Catalysed by muconate cycloisomerase: PY247_12150.
- 3-Fluorobenzoate => 3-Fluorocyclohexadiene-cis,cis-1,2-diol-1-carboxylate. 3-Fluorobenzoate + NADH + Oxygen + H+ <=> 3-Fluorocyclohexadiene-cis,cis-1,2-diol-1-carboxylate + NAD+ (R08108, EC 1.14.12.10). Catalysed by benzoate/toluate 1,2-dioxygenase subunit alpha: benA; benzoate/toluate 1,2-dioxygenase subunit beta: benB; benzoate/toluate 1,2-dioxygenase reductase component: benC.
- 3-Fluorocyclohexadiene-cis,cis-1,2-diol-1-carboxylate => 3-Fluorocatechol. 3-Fluorocyclohexadiene-cis,cis-1,2-diol-1-carboxylate + NAD+ <=> 3-Fluorocatechol + NADH + CO2 + H+ (R08111, EC 1.3.1.25). Catalysed by dihydroxycyclohexadiene carboxylate dehydrogenase: benD (PY247_10070).
- 3-Fluorobenzoate => 5-Fluorocyclohexadiene-cis,cis-1,2-diol-1-carboxylate. 3-Fluorobenzoate + NADH + H+ + Oxygen <=> 5-Fluorocyclohexadiene-cis,cis-1,2-diol-1-carboxylate + NAD+ (R08109, EC 1.14.12.10). Catalysed by benzoate/toluate 1,2-dioxygenase subunit alpha: benA; benzoate/toluate 1,2-dioxygenase subunit beta: benB; benzoate/toluate 1,2-dioxygenase reductase component: benC.
- 5-Fluorocyclohexadiene-cis,cis-1,2-diol-1-carboxylate => 4-Fluorocatechol. 5-Fluorocyclohexadiene-cis,cis-1,2-diol-1-carboxylate + NAD+ <=> 4-Fluorocatechol + NADH + CO2 + H+ (R08112, EC 1.3.1.25). Catalysed by dihydroxycyclohexadiene carboxylate dehydrogenase: benD.
- 4-Fluorobenzoate => 4-Fluorocyclohexadiene-cis,cis-1,2-diol-1-carboxylate. 4-Fluorobenzoate + NADH + H+ + Oxygen <=> 4-Fluorocyclohexadiene-cis,cis-1,2-diol-1-carboxylate + NAD+ (R08110, EC 1.14.12.10). Catalysed by benzoate/toluate 1,2-dioxygenase subunit alpha: benA; benzoate/toluate 1,2-dioxygenase subunit beta: benB; benzoate/toluate 1,2-dioxygenase reductase component: benC.
- 4-Fluorocyclohexadiene-cis,cis-1,2-diol-1-carboxylate => 4-Fluorocatechol. 4-Fluorocyclohexadiene-cis,cis-1,2-diol-1-carboxylate + NAD+ <=> 4-Fluorocatechol + NADH + CO2 + H+ (R08113, EC 1.3.1.25). Catalysed by dihydroxycyclohexadiene carboxylate dehydrogenase: benD.
